Organism: Spirodela polyrhiza
Source: MapMan bin assignment (PLAZA 5.0)

Subgroup 1 (2):
Spipo27G0010400, Spipo3G0078000

Subgroup 2 (2):
Spipo2G0073100, Spipo9G0013700

MapMan bin: Protein homeostasis > ubiquitin-proteasome system > ubiquitin-fold protein conjugation > RUB/NEDD8 conjugation (neddylation) > RUB ligase E3 activities
Identifier: 19.2.2.3.4
Parent bin: Protein homeostasis > ubiquitin-proteasome system > ubiquitin-fold protein conjugation > RUB/NEDD8 conjugation (neddylation)
Child terms with annotated genes: Protein homeostasis > ubiquitin-proteasome system > ubiquitin-fold protein conjugation > RUB/NEDD8 conjugation (neddylation) > RUB ligase E3 activities > RUB ligase E3 protein (RBX1) (2); Protein homeostasis > ubiquitin-proteasome system > ubiquitin-fold protein conjugation > RUB/NEDD8 conjugation (neddylation) > RUB ligase E3 activities > RUB ligase E3 protein (DCN1) (2)
